Organism: Oryza meridionalis
Source: OmeridionalisCyc enzyme list, placed on PMN pathways by enzyme name (computationally predicted pathway/genome database)

Steps:
1. geranylgeranyl diphosphate + homogentisate + H+ => diphosphate + 2-methyl-6-geranylgeranyl-1,4-benzoquinol + CO2 (EC 2.5.1.116)
   enzyme: homogentisate geranylgeranyl transferase, encoded by OMERI06G22700
2. 2-methyl-6-geranylgeranyl-1,4-benzoquinol => δ-tocotrienol (EC 5.5.1.24)
   enzyme: delta-tocotrienol cyclase, encoded by OMERI02G13050
3. S-adenosyl-L-methionine + δ-tocotrienol => S-adenosyl-L-homocysteine + β-tocotrienol + H+ (EC 2.1.1.95)
   enzyme: delta-tocotrienol methyltransferase, encoded by OMERI12G02950, OMERI07G07950, OMERI03G17430, OMERI03G17470, OMERI02G28110
4. S-adenosyl-L-methionine + 2-methyl-6-geranylgeranyl-1,4-benzoquinol => S-adenosyl-L-homocysteine + 2,3-dimethyl-6-geranylgeranyl-1,4-benzoquinol + H+ (EC 2.1.1.295)
   enzyme: 2-methyl-6-geranylgeranyl-1,4-benzoquinol methyltransferase, encoded by OMERI12G13840, OMERI05G15930
   follows step 1
5. 2,3-dimethyl-6-geranylgeranyl-1,4-benzoquinol => γ-tocotrienol (EC 5.5.1.24)
   enzyme: gamma-tocotrienol cyclase, encoded by OMERI02G13050
6. S-adenosyl-L-methionine + γ-tocotrienol => S-adenosyl-L-homocysteine + α-tocotrienol + H+ (EC 2.1.1.95)
   enzyme: gamma-tocotrienol methyltransferase, encoded by OMERI12G02950, OMERI07G07950, OMERI03G17430, OMERI03G17470, OMERI02G28110

Genes (9): OMERI06G22700, OMERI02G13050, OMERI12G02950, OMERI07G07950, OMERI03G17430, OMERI03G17470, OMERI02G28110, OMERI12G13840, OMERI05G15930

The pathway described above is: vitamin E biosynthesis (tocotrienols)

Identifier: PWY-7436
Synonyms: tocotrienol biosynthesis
Pathway class: Quinol and Quinone Biosynthesis; Vitamin Biosynthesis
Linked pathways: geranylgeranyl diphosphate -> geranylgeranyl diphosphate biosynthesis; homogentisate -> L-phenylalanine biosynthesis III (cytosolic, plants) -> 4-hydroxyphenylpyruvate biosynthesis
Evidence in the reference record: experimental
References: PMID 8827691, 23733887, 12897790, 8464850, 21223386, 22763462, 18810749, 17110122, 526275

Summary (from the reference record of this pathway):
The term vitamin E (tocochromenols) is a collective term for the eight forms of tocotrienols and tocopherols, each existing as α, β, γ, and δ species. Structurally tocotrienols and tocopherols differ only in the degree of unsaturation of their side-chain. The tocotrienol chain comprises three trans-double bonds, whereas the tocopherol chain is fully saturated. In addition, the α, β, γ, and δ species of both compound groups vary in the methylation pattern of the chromanol ring [PMID 12897790]. The tocotrienols are mostly found in monocots and a few dicots [PMID 17110122] whereas tocopherols are wider spread in the plant kingdom and dominate in the dicots [PMID 8827691]. Tocotrienols are known as potent antioxidant and because of that have been appreciated for their nutritive value in human food and animal fodder [PMID 8464850]. Moreover, health-promoting assets of tocotrienols such as anticancer properties [PMID 22095072] made this compound group commercially interesting as nutraceuticals. The biosynthetic pathway of tocotrienols (this pathway) only differs in one step from the biosynthesis of tocopherols (see vitamin E biosynthesis (tocopherols)). The first committed step of the pathway catalyzed by the homogentisate geranylgeranyl transferase (HGGT) is characterized by the high acceptance of geranylgeranyl diphosphate over the similar phytyl diphosphate which leads the way into tocopherol biosynthesis [PMID 12897790, 21223386]. All other enzymes after this step, i.e. tocopherol cyclases [PMID 18810749, 23733887] and tocopherol methyltransferases [PMID 22763462] can work with either one of the precursors and produce either tocotrienols, tocopherols or a mixture of both. This could also be demonstrated by introducing barley HGGT to species which do not produce tocotrienols, e.g. Arabidopsis, corn and tobacco. As a result of the transformation the transgenic plants produced predominantly tocotrienols and enhanced the overall production of vitamin E in those species [PMID 12897790, 21223386, 18810749, 526275].
